Organism: Lacrimispora algidixylanolytica. Proteins placed by automatic annotation (unreviewed entries).

Sub-pathway: L-homoserine from L-aspartate
Step 1 of 3: aspartate kinase (EC 2.7.2.4). Genes: BET01_05485 (A0A419T008), BET01_00075 (A0A419TBH4)
  L-aspartate + ATP = 4-phospho-L-aspartate + ADP [RHEA:23776]
Step 3 of 3: homoserine dehydrogenase (EC 1.1.1.3). Genes: BET01_00080 (A0A419TBG8)
  L-homoserine + NADP(+) = L-aspartate 4-semialdehyde + NADPH + H(+) [RHEA:15761]

Sub-pathway: L-methionine from L-homocysteine (MetH route)
Step 1 of 1: methionine synthase (EC 2.1.1.13). Genes: BET01_20410 (A0A419T246)
  (6S)-5-methyl-5,6,7,8-tetrahydrofolate + L-homocysteine = (6S)-5,6,7,8-tetrahydrofolate + L-methionine [RHEA:11172]

Sub-pathway: O-acetyl-L-homoserine from L-homoserine
Step 1 of 1: homoserine O-acetyltransferase (EC 2.3.1.31). Genes: metAA (BET01_19745, A0A419T2G8)
  L-homoserine + acetyl-CoA = O-acetyl-L-homoserine + CoA [RHEA:13701]

Pathway: L-methionine biosynthesis via de novo pathway (amino-acid biosynthesis) in Lacrimispora algidixylanolytica.
